Glyoxylate Metabolism in Virgibacillus dakarensis Marseille P3469
Subsystem of EMBL GEMs Virgibacillus dakarensis Marseille P3469, a genome-scale metabolic model of Virgibacillus dakarensis Marseille P3469. It holds 4 reactions and 3 genes.
The model file names no subsystems; reactions are grouped by the subsystem or pathway that their identifiers have in BiGG, VMH, KEGG or MetaCyc, so a group may be only a fragment of its pathway.

1. Glycerate kinase, EC 2.7.1.31
   ATP + (R)-Glycerate => 3-Phospho-D-glycerate + ADP + H+  (cytosol)
   Genes: WP_088051257.1 or WP_088052434.1

2. Glycolate dehydrogenase (NAD), EC 1.1.1.79
   Glyoxylate + H+ + NADH => Glycolate + NAD+  (cytosol)
   Genes: WP_088052823.1

3. Glycolate dehydrogenase (NADP), EC 1.1.1.79
   Glyoxylate + H+ + NADPH => Glycolate + NADP+  (cytosol)
   Genes: WP_088052823.1

4. OXACOAL, EC 6.2.1.8
   ATP + CoA + Oxalate => AMP + Oxalyl-CoA + Diphosphate  (cytosol)